Pathway: Taurine and hypotaurine metabolism - Sphingomonas suaedae
KEGG pathway ssua00430
Organism: Sphingomonas suaedae (Prokaryotes > Bacteria > Alphaproteobacteria > Sphingomonas)
Genes are placed on KEGG's reference pathway by orthology. The organism may not use every step.
Class: Metabolism > Metabolism of other amino acids

[Reactions]
* L-Glutamate => 2-Oxoglutarate. L-Glutamate + NAD+ + H2O <=> 2-Oxoglutarate + Ammonia + NADH + H+ (R00243, EC 1.4.1.2). Catalysed by glutamate dehydrogenase: FPZ54_16840.
* Taurine => 5-L-Glutamyl-taurine. (5-L-Glutamyl)-peptide + Taurine <=> Peptide + 5-L-Glutamyl-taurine (R01687, EC 2.3.2.2). Catalysed by gamma-glutamyltranspeptidase / glutathione hydrolase: FPZ54_18745, ggt (FPZ54_18750).
* L-Alanine <=> Pyruvate. L-Alanine + NAD+ + H2O <=> Pyruvate + Ammonia + NADH + H+ (R00396, EC 1.4.1.1). Catalysed by alanine dehydrogenase: ald (FPZ54_06065).
